L-homocysteine biosynthesis in Chryseobacterium indologenes

Class: Amino-acid biosynthesis. Proteins placed by automatic annotation (unreviewed entries).

Sub-pathway: L-homocysteine from S-adenosyl-L-homocysteine
Step 1 of 1: adenosylhomocysteinase (EC 3.13.2.1). Genes: ahcY (AOB46_03130, A0A0N0ZYW2)
  S-adenosyl-L-homocysteine + H2O = L-homocysteine + adenosine [RHEA:21708]
